Organism: Actinidia chinensis
Source: MapMan bin assignment (PLAZA 5.0)

Substrate adaptor of SCF E3 ubiquitin ligase complex (4):
Actinidia01306, Actinidia02555, Actinidia12398, Actinidia36621

Regulator protein (2):
Actinidia04747, Actinidia29549

MapMan bin: External stimuli response > light > UV-A/blue light > zeitlupe-mediated photoperception
Identifier: 26.1.2.3
Parent bin: External stimuli response > light > UV-A/blue light
Child terms with annotated genes: External stimuli response > light > UV-A/blue light > zeitlupe-mediated photoperception > substrate adaptor of SCF E3 ubiquitin ligase complex (ADO) (4); External stimuli response > light > UV-A/blue light > zeitlupe-mediated photoperception > regulator protein (GIGANTEA) (2)
